# mTOR signaling pathway - Theropithecus gelada (gelada)
KEGG pathway tge04150
Organism: Theropithecus gelada (gelada) (Eukaryotes > Animals > Mammals > Primates)
The steps and any description are KEGG's general ones. This genome's genes are matched to them by orthology.
Class: Environmental Information Processing > Signal transduction

The mammalian (mechanistic) target of rapamycin (mTOR) is a highly conserved serine/threonine protein kinase, which exists in two complexes termed mTOR complex 1 (mTORC1) and 2 (mTORC2). mTORC1 contains mTOR, Raptor, PRAS40, Deptor, mLST8, Tel2 and Tti1. mTORC1 is activated by the presence of growth factors, amino acids, energy status, stress and oxygen levels to regulate several biological processes, including lipid metabolism, autophagy, protein synthesis and ribosome biogenesis. On the other hand, mTORC2, which consists of mTOR, mSin1, Rictor, Protor, Deptor, mLST8, Tel2 and Tti1, responds to growth factors and controls cytoskeletal organization, metabolism and survival.

Interactions and regulation (reference wiring, genes placed by orthology)
- L-Leucine inhibits SESN2.
- SESN2 inhibits MIOS group (MIOS, SEH1L, WDR24, WDR59, SEC13).
- MIOS group inhibits DEPDC5/NPRL2/NPRL3.
- DEPDC5/NPRL2/NPRL3 inhibits RRAGA/RRAGB.
- RRAGA/RRAGB binds RRAGC/RRAGD.
- L-Arginine inhibits CASTOR1.
- CASTOR1 inhibits MIOS group.
- CASTOR1 binds CASTOR2.
- SLC7A5 binds SLC3A2.
- AMP activates PRKAA2/PRKAA1.
- PRKAA2/PRKAA1 activates the complex of TSC1/TSC2 + TBC1D7 by phosphorylation.
- PRKAA2/PRKAA1 inhibits MTOR by phosphorylation.
- The complex of TSC1/TSC2 + TBC1D7 inhibits RHEB.
- RHEB activates MTOR.
- MTOR binds MLST8, TELO2, RPTOR and TTI1.
- MTOR activates CLIP1, GRB10, LPIN1/LPIN2/LPIN3 and RPS6KB2/RPS6KB1 by phosphorylation.
- MTOR inhibits ULK1/ULK2 and EIF4EBP1 by phosphorylation.
- TELO2 binds TTI1.
- EIF4EBP1 inhibits EIF4E/EIF4E1B/EIF4E2.
- RPS6KB2/RPS6KB1 activates EIF4B and 112613792 [RP-S6e] by phosphorylation.
- The complex of STK11 + STRADA/STRADB + CAB39L/CAB39 activates PRKAA2/PRKAA1 by phosphorylation.
- SLC38A9 activates LAMTOR1 group (LAMTOR1, LAMTOR2, LAMTOR3, LAMTOR4, LAMTOR5).
- LAMTOR1 group activates the complex of RRAGA/RRAGB + RRAGC/RRAGD.
- The complex of RRAGA/RRAGB + RRAGC/RRAGD activates MTOR.
- ATP6V1A group (ATP6V1A, ATP6V1B1, ATP6V1B2, ATP6V1C2, ATP6V1C1, ATP6V1D, ATP6V1E2, ATP6V1E1, ATP6V1F, ATP6V1G1, ATP6V1G2, ATP6V1G3, ATP6V1H) activates LAMTOR1 group.
- FNIP1/FNIP2 binds FLCN.
- The complex of FLCN + FNIP1/FNIP2 activates the complex of RRAGA/RRAGB + RRAGC/RRAGD.
- SKP2 inhibits RRAGA/RRAGB by ubiquitination.
- RNF152 inhibits RRAGA/RRAGB by ubiquitination.
- WNT1 group (WNT1, WNT2B, WNT2, WNT3, WNT3A, WNT4, WNT5A, WNT5B, WNT6, WNT7A, WNT7B, WNT8A, WNT8B, WNT9A, WNT9B, WNT10B, WNT10A, WNT11, WNT16, 112617012 [WNT3]) activates the complex of FZD1 group (FZD1, FZD7, FZD2, FZD3, FZD4, FZD8, FZD5, FZD6, FZD9, FZD10) + LRP5/LRP6.
- The complex of FZD1 group + LRP5/LRP6 activates DVL2 group (DVL2, DVL3, 112617036 [DVL], 112617045 [DVL]).
- DVL2 group inhibits GSK3B.
- GSK3B activates the complex of TSC1/TSC2 + TBC1D7 by phosphorylation.
- TNF activates TNFRSF1A.
- TNFRSF1A activates IKBKB.
- IKBKB inhibits the complex of TSC1/TSC2 + TBC1D7 by phosphorylation.
- FZD1 group binds LRP5/LRP6.
- DDIT4 activates the complex of TSC1/TSC2 + TBC1D7.
- DEPTOR inhibits MTOR.
- AKT3/AKT2/AKT1 activates CHUK.
- AKT3/AKT2/AKT1 inhibits AKT1S1 and the complex of TSC1/TSC2 + TBC1D7 by phosphorylation.
- AKT1S1 inhibits RPTOR and MTOR.
- CHUK activates MTOR by phosphorylation.
- MTOR binds RICTOR.
- MTOR activates RHOC/RHOA/112622050 [RHOA], PRKCA/PRKCB/PRKCG and SGK1 by phosphorylation.
- RICTOR binds MAPKAP1 and PRR5L/PRR5.
- PTEN inhibits Phosphatidylinositol-3,4,5-trisphosphate by phosphorylation.
- IGF1 activates IGF1R/INSR.
- IGF1R/INSR activates GRB2 and IRS1.
- GRB2 activates SOS1/SOS2.
- SOS1/SOS2 activates HRAS/KRAS/NRAS.
- HRAS/KRAS/NRAS activates BRAF/RAF1.
- BRAF/RAF1 activates MAP2K1/MAP2K2 by phosphorylation.
- MAP2K1/MAP2K2 activates MAPK3/MAPK1 by phosphorylation.
- MAPK3/MAPK1 activates RPS6KA6 group (RPS6KA6, RPS6KA3, RPS6KA2, RPS6KA1) by phosphorylation.
- MAPK3/MAPK1 inhibits the complex of TSC1/TSC2 + TBC1D7 by phosphorylation.
- RPS6KA6 group inhibits the complex of TSC1/TSC2 + TBC1D7 by phosphorylation.
- IRS1 activates PIK3CA group (PIK3CA, PIK3CB, PIK3CD, PIK3R2, PIK3R3, PIK3R1) by phosphorylation.
- PIK3CA group activates Phosphatidylinositol-3,4,5-trisphosphate.
- PIK3CA group activates MTOR by phosphorylation.
- GRB10 inhibits IGF1R/INSR.
- RPS6KB2/RPS6KB1 inhibits IRS1 by phosphorylation.

Genes
- WNT2B (112617224): protein Wnt-2b isoform X1 [K00182]
- WNT2 (112620705): protein Wnt-2 [K00182]
- WNT3 (112609646): proto-oncogene Wnt-3 [K00312]
- WNT3A (112616995): wingless-type MMTV integration site family, member 3 [K00312]
- 112617012: wingless-type MMTV integration site family, member 3 [K00312]
- WNT4 (112630880): protein Wnt-4 [K00408]
- WNT5A (112619680): protein Wnt-5a isoform X1 [K00444]
- WNT5B (112635051): protein Wnt-5b isoform X1 [K00444]
- WNT6 (112636290): protein Wnt-6 [K00445]
- WNT7A (112619206): protein Wnt-7a [K00572]
- WNT7B (112633481): protein Wnt-7b isoform X1 [K00572]
- WNT8A (112626720): protein Wnt-8a [K00714]
- WNT8B (112631846): protein Wnt-8b [K00714]
- PIK3CA (112618874): phosphatidylinositol 4,5-bisphosphate 3-kinase catalytic subunit alpha isoform [K00922; EC 2.7.1.153]
- PIK3CB (112619294): phosphatidylinositol 4,5-bisphosphate 3-kinase catalytic subunit beta isoform [K00922; EC 2.7.1.153]
- PIK3CD (112634042): phosphatidylinositol 4,5-bisphosphate 3-kinase catalytic subunit delta isoform [K00922; EC 2.7.1.153]
- WNT9A (112606648): protein Wnt-9a [K01064]
- WNT9B (112609925): protein Wnt-9b [K01064]
- PTEN (112631315): phosphatidylinositol 3,4,5-trisphosphate 3-phosphatase and dual-specificity protein phosphatase PTEN isoform X1 [K01110; EC 3.1.3.16, 3.1.3.48, 3.1.3.67]
- WNT10B (112635335): protein Wnt-10b [K01357]
- WNT10A (112636269): protein Wnt-10a [K01357]
- WNT11 (112606460): protein Wnt-11 [K01384]
- WNT16 (112620719): protein Wnt-16 isoform X1 [K01558]
- ATP6V1H (112629699): V-type H+-transporting ATPase subunit H [K02144]
- ATP6V1A (112618420): V-type proton ATPase catalytic subunit A isoform X1 [K02145; EC 7.1.2.2]
- ATP6V1B1 (112604453): V-type H+-transporting ATPase subunit B [K02147]
- ATP6V1B2 (112629716): V-type H+-transporting ATPase subunit B [K02147]
- ATP6V1C2 (112605028): V-type H+-transporting ATPase subunit C [K02148]
- ATP6V1C1 (112629936): V-type H+-transporting ATPase subunit C [K02148]
- ATP6V1D (112629022): V-type H+-transporting ATPase subunit D [K02149]
- ATP6V1E2 (112604877): V-type H+-transporting ATPase subunit E [K02150]
- ATP6V1E1 (112633013): V-type H+-transporting ATPase subunit E [K02150]
- ATP6V1F (112620639): V-type H+-transporting ATPase subunit F [K02151]
- ATP6V1G1 (112607832): V-type H+-transporting ATPase subunit G [K02152]
- ATP6V1G2 (112623652): V-type H+-transporting ATPase subunit G [K02152]
- ATP6V1G3 (112635294): V-type H+-transporting ATPase subunit G [K02152]
- FZD2 (112610403): frizzled-2 [K02235]
- FZD3 (112630226): frizzled-3 [K02329]
- DVL2 (112608975): segment polarity protein dishevelled homolog DVL-2 isoform X1 [K02353]
- 112617036: segment polarity protein dishevelled [K02353]
- 112617045: segment polarity protein dishevelled [K02353]
- DVL3 (112618281): segment polarity protein dishevelled homolog DVL-3 isoform X1 [K02353]
- FZD4 (112607389): frizzled-4 [K02354]
- FZD8 (112631803): frizzled-8 [K02375]
- FZD5 (112636167): frizzled-5 [K02375]
- FZD6 (112630429): frizzled-6 isoform X1 [K02376]
- FZD1 (112621499): frizzled-1 [K02432]
- FZD7 (112636605): frizzled-7 [K02432]
- PIK3R2 (112612001): phosphatidylinositol 3-kinase regulatory subunit beta isoform X1 [K02649]
- PIK3R3 (112614522): phosphatidylinositol 3-kinase regulatory subunit gamma isoform X1 [K02649]
- PIK3R1 (112625914): phosphatidylinositol 3-kinase regulatory subunit alpha isoform X1 [K02649]
- PRKCA (112609643): protein kinase C alpha type [K02677; EC 2.7.11.13]
- HRAS (112607359): GTPase HRas isoform X1 [K02833]
- FZD9 (112620236): frizzled-9 [K02842]
- FZD10 (112635061): frizzled-10 [K02842]
- 112613792: 40S ribosomal protein S6-like isoform X1 [K02991]
- LRP5 (112606647): low-density lipoprotein receptor-related protein 5 isoform X1 [K03068]
- LRP6 (112634557): low-density lipoprotein receptor-related protein 6 isoform X1 [K03068]
- GSK3B (112618595): glycogen synthase kinase-3 beta isoform X1 [K03083; EC 2.7.11.26]
- SOS1 (112604731): son of sevenless homolog 1 isoform X1 [K03099]
- SOS2 (112628758): LOW QUALITY PROTEIN: son of sevenless homolog 2 [K03099]
- TNF (112622917): tumor necrosis factor [K03156]
- TNFRSF1A (112635096): tumor necrosis factor receptor superfamily member 1A isoform X1 [K03158]
- WNT1 (112635320): proto-oncogene Wnt-1 [K03209]
- EIF4B (112634290): translation initiation factor 4B [K03258]
- EIF4E (112624459): translation initiation factor 4E [K03259]
- EIF4E1B (112626586): translation initiation factor 4E [K03259]
- EIF4E2 (112635985): translation initiation factor 4E [K03259]
- SKP2 (112625831): S-phase kinase-associated protein 2 isoform X1 [K03875]
- GRB2 (112608918): growth factor receptor-bound protein 2 isoform X1 [K04364]
- BRAF (112620354): serine/threonine-protein kinase B-raf [K04365; EC 2.7.11.1]
- RAF1 (112619721): RAF proto-oncogene serine/threonine-protein kinase isoform X1 [K04366; EC 2.7.11.1]
- MAP2K1 (112627624): dual specificity mitogen-activated protein kinase kinase 1 isoform X1 [K04368; EC 2.7.12.2]
- MAP2K2 (112612394): LOW QUALITY PROTEIN: dual specificity mitogen-activated protein kinase kinase 2 [K04369; EC 2.7.12.2]
- LAMTOR3 (112624556): ragulator complex protein LAMTOR3 [K04370]
- MAPK3 (112614214): mitogen-activated protein kinase 3 isoform X1 [K04371; EC 2.7.11.24]
- MAPK1 (112632792): mitogen-activated protein kinase 1 isoform X1 [K04371; EC 2.7.11.24]
- RPS6KA6 (112615705): ribosomal protein S6 kinase alpha-6 [K04373; EC 2.7.11.1]
- RPS6KA3 (112616634): ribosomal protein S6 kinase alpha-3 isoform X1 [K04373; EC 2.7.11.1]
- RPS6KA2 (112622271): ribosomal protein S6 kinase alpha-2 isoform X1 [K04373; EC 2.7.11.1]
- RPS6KA1 (112630760): ribosomal protein S6 kinase alpha-1 isoform X1 [K04373; EC 2.7.11.1]
- AKT3 (112609286): RAC-gamma serine/threonine-protein kinase isoform X1 [K04456; EC 2.7.11.1]
- AKT2 (112612288): RAC-beta serine/threonine-protein kinase isoform X1 [K04456; EC 2.7.11.1]
- AKT1 (112629473): RAC-alpha serine/threonine-protein kinase isoform X1 [K04456; EC 2.7.11.1]
- CHUK (112632013): inhibitor of nuclear factor kappa-B kinase subunit alpha isoform X1 [K04467; EC 2.7.11.10]
- RHOC (112608311): rho-related GTP-binding protein RhoC isoform X1 [K04513]
- RHOA (112618614): transforming protein RhoA isoform X1 [K04513]
- 112622050: Ras homolog gene family, member A [K04513]
- INSR (112613164): insulin receptor isoform X1 [K04527; EC 2.7.10.1]
- RPS6KB2 (112607060): ribosomal protein S6 kinase beta-2 isoform X1 [K04688; EC 2.7.11.1]
- RPS6KB1 (112609664): ribosomal protein S6 kinase beta-1 isoform X1 [K04688; EC 2.7.11.1]
- IGF1R (112628505): insulin-like growth factor 1 receptor isoform X1 [K05087; EC 2.7.10.1]
- IGF1 (112635504): insulin-like growth factor I isoform X1 [K05459]
- SLC3A2 (112605736): solute carrier family 3, member 2 [K06519]
- PRKAA2 (112613701): 5'-AMP-activated protein kinase catalytic subunit alpha-2 [K07198; EC 2.7.11.31]
- PRKAA1 (112626017): 5'-AMP-activated protein kinase catalytic subunit alpha-1 isoform X1 [K07198; EC 2.7.11.31]
- MTOR (112623568): serine/threonine-protein kinase mTOR [K07203; EC 2.7.11.1]
- RPTOR (112609602): regulatory-associated protein of mTOR isoform X1 [K07204]
- EIF4EBP1 (112630672): eukaryotic translation initiation factor 4E-binding protein 1 [K07205]
- TSC1 (112607854): hamartin isoform X1 [K07206]
- TSC2 (112614277): tuberin isoform X1 [K07207]
- RHEB (112620291): GTP-binding protein Rheb [K07208]
- IKBKB (112629970): inhibitor of nuclear factor kappa-B kinase subunit beta isoform X1 [K07209; EC 2.7.11.10]
- STK11 (112612676): serine/threonine-protein kinase STK11 isoform X1 [K07298; EC 2.7.11.1]
- KRAS (112634105): GTPase KRas isoform X1 [K07827]
- NRAS (112619416): GTPase NRas isoform X1 [K07828]
- MLST8 (112613803): target of rapamycin complex subunit LST8 isoform X1 [K08266]
- RICTOR (112626406): rapamycin-insensitive companion of mTOR [K08267]
- ULK2 (112609779): serine/threonine-protein kinase ULK2 [K08269; EC 2.7.11.1]
- DDIT4 (112631165): DNA damage-inducible transcript 4 protein [K08270]
- STRADA (112608891): STE20-related kinase adapter protein alpha isoform X1 [K08271]
- CAB39L (112610661): calcium-binding protein 39-like [K08272]
- CAB39 (112636142): calcium-binding protein 39 [K08272]
- FLCN (112609661): folliculin [K09594]
- CLIP1 (112634134): CAP-Gly domain-containing linker protein 1 isoform X1 [K10421]
- TELO2 (112613918): telomere length regulation protein TEL2 homolog [K11137]
- SGK1 (112623602): serine/threonine-protein kinase Sgk1 isoform X1 [K13302; EC 2.7.11.1]
- SLC7A5 (112614115): solute carrier family 7 (L-type amino acid transporter), member 5 [K13780]
- SEC13 (112618229): protein SEC13 homolog isoform X1 [K14004]
- SEH1L (112611549): nucleoporin SEH1 [K14299]
- SLC38A9 (112626179): solute carrier family 38 (sodium-coupled neutral amino acid transporter), member 9 [K14995]
- RNF152 (112611470): E3 ubiquitin-protein ligase RNF152 [K15705; EC 2.3.2.27]
- LPIN1 (112604678): phosphatidate phosphatase LPIN1 isoform X1 [K15728; EC 3.1.3.4]
- LPIN2 (112611350): phosphatidate phosphatase LPIN2 isoform X1 [K15728; EC 3.1.3.4]
- LPIN3 (112633056): phosphatidate phosphatase LPIN3 [K15728; EC 3.1.3.4]
- IRS1 (112636552): insulin receptor substrate 1 [K16172]
- AKT1S1 (112612631): proline-rich AKT1 substrate 1 isoform X1 [K16184]
- RRAGA (112607948): ras-related GTP-binding protein A [K16185]
- RRAGB (112616519): ras-related GTP-binding protein B isoform X1 [K16185]
- RRAGC (112622458): ras-related GTP-binding protein C isoform X1 [K16186]
- RRAGD (112623578): ras-related GTP-binding protein D [K16186]
- LAMTOR5 (112634541): ragulator complex protein LAMTOR5 [K16344]
- STRADB (112636244): STE20-related kinase adapter protein beta isoform X1 [K17532]
- PRKCB (112614190): protein kinase C beta type isoform X1 [K19662; EC 2.7.11.13]
- PRKCG (112613317): protein kinase C gamma type [K19663; EC 2.7.11.13]
- GRB10 (112620824): growth factor receptor-bound protein 10 [K20064]
- SESN2 (112606203): sestrin-2 [K20394]
- TBC1D7 (112622801): TBC1 domain family member 7 [K20396]
- LAMTOR1 (112606442): ragulator complex protein LAMTOR1 [K20397]
- LAMTOR2 (112626222): ragulator complex protein LAMTOR2 [K20398]
- LAMTOR4 (112621071): ragulator complex protein LAMTOR4 [K20399]
- FNIP1 (112625903): folliculin-interacting protein 1 [K20400]
- FNIP2 (112624482): folliculin-interacting protein 2 [K20401]
- DEPTOR (112629959): DEP domain-containing mTOR-interacting protein isoform X1 [K20402]
- TTI1 (112632586): TELO2-interacting protein 1 homolog [K20403]
- DEPDC5 (112632371): SEA/GATOR complex protein SEA1/DEPDC5 [K20404]
- NPRL2 (112618241): nitrogen permease regulator 2 [K20405]
- NPRL3 (112613688): nitrogen permease regulator 3 [K20406]
- MIOS (112621353): SEA/GATOR complex protein SEA4/MIOS [K20407]
- WDR24 (112613779): SEA/GATOR complex protein SEA2/WDR24 [K20408]
- WDR59 (112613958): SEA/GATOR complex protein SEA3/WDR59 [K20409]
- MAPKAP1 (112607885): target of rapamycin complex 2 subunit MAPKAP1/AVO1 [K20410]
- PRR5L (112605813): proline-rich protein 5 [K20411]
- PRR5 (112633343): proline-rich protein 5 [K20411]
- ULK1 (112634975): serine/threonine-protein kinase ULK1 [K21357; EC 2.7.11.1]
- CASTOR1 (112632945): cytosolic arginine sensor for mTORC1 subunit 1 [K23080]
- CASTOR2 (112620316): cytosolic arginine sensor for mTORC1 subunit 2 [K23081]
